Pathway: Butanoate metabolism - Opisthorchis viverrini (Southeast Asian liver fluke)
KEGG pathway ovi00650
Organism: Opisthorchis viverrini (Southeast Asian liver fluke) (Eukaryotes > Animals > other Protostomes > Flatworms)
Genes are placed on KEGG's reference pathway by orthology. The organism may not use every step.
Only part of this genome's gene assignments is listed here.
Class: Metabolism > Carbohydrate metabolism

## Ketone body biosynthesis, acetyl-CoA => acetoacetate/3-hydroxybutyrate/acetone (module M00088, partly present)
1. Acetyl-CoA <=> Acetoacetyl-CoA. 2 Acetyl-CoA <=> CoA + Acetoacetyl-CoA (R00238, EC 2.3.1.9). Catalysed by acetyl-CoA C-acetyltransferase: T265_09778, T265_14884.
2. Acetoacetyl-CoA + Acetyl-CoA => (S)-3-Hydroxy-3-methylglutaryl-CoA. (S)-3-Hydroxy-3-methylglutaryl-CoA + CoA <=> Acetyl-CoA + H2O + Acetoacetyl-CoA (R01978, EC 2.3.3.10). Catalysed by hydroxymethylglutaryl-CoA synthase: T265_06306.
3. (S)-3-Hydroxy-3-methylglutaryl-CoA => Acetoacetate + Acetyl-CoA. (S)-3-Hydroxy-3-methylglutaryl-CoA <=> Acetyl-CoA + Acetoacetate (R01360, EC 4.1.3.4). Catalysed by hydroxymethylglutaryl-CoA lyase: T265_15085.
4. Acetoacetate <=> (R)-3-Hydroxybutanoate. Reaction R01361.
5. From the product of step 3: Acetoacetate => Acetone. Reaction R01366.

## Further reactions
* Crotonoyl-CoA <=> (S)-3-Hydroxybutanoyl-CoA. (S)-3-Hydroxybutanoyl-CoA <=> Crotonoyl-CoA + H2O (R03026, EC 4.2.1.17). Catalysed by enoyl-CoA hydratase: T265_07100; enoyl-CoA hydratase / long-chain 3-hydroxyacyl-CoA dehydrogenase: T265_08169.
* (S)-3-Hydroxybutanoyl-CoA <=> Acetoacetyl-CoA. (S)-3-Hydroxybutanoyl-CoA + NAD+ <=> Acetoacetyl-CoA + NADH + H+ (R01975, EC 1.1.1.35). Catalysed by 3-hydroxyacyl-CoA dehydrogenase: T265_13984.
* 2-Oxoglutarate => 2-Hydroxyglutarate. 2-Hydroxyglutarate + FAD <=> 2-Oxoglutarate + FADH2 (R03534, EC 1.1.99.2). Catalysed by 2-hydroxyglutarate dehydrogenase: T265_00030, T265_10884.
